MapMan bin: RNA processing > pre-mRNA splicing > U2-type-intron-specific major spliceosome > U2 small nuclear ribonucleoprotein particle (snRNP) > splicing factor 3B complex > component SF3B5
Species: Cardamine hirsuta
Database: MapMan bin assignment (PLAZA 5.0)
Identifier: 16.2.1.2.4.5
Parent bin: RNA processing > pre-mRNA splicing > U2-type-intron-specific major spliceosome > U2 small nuclear ribonucleoprotein particle (snRNP) > splicing factor 3B complex

Genes assigned to this bin (1):
- CARHR099290
